S-adenosyl-L-methionine cycle

Organism: Oryza australiensis
Source: Plant Reactome R-OAU-1119501; GO: L-methionine cycle (GO:0033353)

Inferred computationally, by protein orthology, from the curated rice pathway; names of forms and residue numbers follow that pathway's proteins.

Parent pathway: Amino acid metabolism

Steps in order:

(1) 5-methyltetrahydropteroyltriglutamate--homocysteine S-methyltransferase
Equation: LHCYS + 5-methyltetrahydropteroyltri-L-glutamate -> L-Met + tetrahydropteroyltri-L-glutamate
Compartment: cytosol
Enzyme or catalyst: AuLcomp1837_c0_seq1, 5-methyltetrahydropteroyltriglutamate-homocysteine S-methyltransferase activity (EC 2.1.1.14)
Where:
  LHCYS = L-homocysteine
  5-methyltetrahydropteroyltri-L-glutamate = 5-methyltetrahydropteroyltri-L-glutamic acid
  L-Met = L-methionine zwitterion
  tetrahydropteroyltri-L-glutamate = tetrahydropteroyltri-L-glutamic acid
Follows, from another pathway: cystathionine beta-lyase (in Methionine biosynthesis II)
Leads to: step 2

(2) Methionine adenosyltransferase
Equation: L-Met + ATP + H2O -> AdoMet + Pi + PPi
Compartment: cytosol
Enzyme or catalyst: AuLcomp1364_c0_seq1, methionine adenosyltransferase activity (EC 2.5.1.6)
Where:
  AdoMet = S-adenosyl-L-methionine zwitterion

Participating genes (2): AuLcomp1364_c0_seq1, AuLcomp1837_c0_seq1